A KEGG organism pathway
Organism: Alternaria alternata (Eukaryotes > Fungi > Ascomycetes > Dothideomycetes)
Genes are placed on KEGG's reference pathway by orthology. The organism may not use every step.

Genes
  CC77DRAFT_923880: hypothetical protein [K04392]
  CC77DRAFT_926615: kinase-like protein [K04456; EC 2.7.11.1]
  CC77DRAFT_1097836: Pkinase-domain-containing protein [K04371; EC 2.7.11.24]
  CC77DRAFT_164856: Hog1-like MAP kinase protein [K04441; EC 2.7.11.24]

Name of this pathway: Toll-like receptor signaling pathway - Alternaria alternata
KEGG pathway aalt04620
Class: Organismal Systems > Immune system
